AGORA2 Subdoligranulum variabile DSM 15176: Transport, extracellular
Organism: Subdoligranulum variabile DSM 15176
124 reactions and 182 genes.

1. S-Propane-1,2-diol facilitated transport (12PPDt)
   (S)-propane-1,2-diol [extracellular space] <-> (S)-propane-1,2-diol [cytosol]

2. Acetaldehyde Reversible Transport (ACALDt)
   Acetaldehyde [extracellular space] <-> Acetaldehyde [cytosol]

3. N-acetylglucosamine transport via proton symport irreversible (ACGAMt2)
   N-acetyl-D-glucosamine [extracellular space] + H+ [extracellular space] -> N-acetyl-D-glucosamine [cytosol] + H+ [cytosol]

4. N-Acetyl-D-glucosamine transport via PEP:Pyr PTS (ACGApts), EC 2.7.1.69
   N-acetyl-D-glucosamine [extracellular space] + Phosphoenolpyruvate [cytosol] -> N-acetyl-D-glucosamine 6-phosphate(2-) [cytosol] + Pyruvate [cytosol]
   Genes: (411471.5.peg.1465 and 411471.5.peg.1688 and 411471.5.peg.1689) or (411471.5.peg.1465 and 411471.5.peg.1688 and 411471.5.peg.1689 and 411471.5.peg.358 and 411471.5.peg.4070 and 411471.5.peg.4518 and 411471.5.peg.4745 and 411471.5.peg.4746) or (411471.5.peg.1688 and 411471.5.peg.1689 and 411471.5.peg.4518) or (411471.5.peg.4518 and 411471.5.peg.4745 and 411471.5.peg.4746)

5. N-acetyl-D-mannosamine proton symport (ACMANAtr)
   N-acetyl-D-mannosamine [extracellular space] + H+ [extracellular space] <-> N-acetyl-D-mannosamine [cytosol] + H+ [cytosol]

6. acetate transporter (ACtr)
   Acetate [extracellular space] <-> Acetate [cytosol]

7. Adenosylcobalamin transport via ABC system (ADOCBLabc)
   Adenosylcobalamin [extracellular space] + ATP [cytosol] + H2O [cytosol] -> Adenosylcobalamin [cytosol] + ADP [cytosol] + H+ [cytosol] + phosphate [cytosol]
   Genes: (411471.5.peg.1016 and 411471.5.peg.1017 and 411471.5.peg.1018 and 411471.5.peg.106 and 411471.5.peg.4189 and 411471.5.peg.4190) or (411471.5.peg.1016 and 411471.5.peg.1017 and 411471.5.peg.1018 and 411471.5.peg.106 and 411471.5.peg.4189 and 411471.5.peg.4190 and 411471.5.peg.4191 and 411471.5.peg.5670) or (411471.5.peg.4189 and 411471.5.peg.4190 and 411471.5.peg.4191)

8. L-alanyl-L-aspartate transport via ABC system (ALAASPabc)
   L-alanyl-L-aspartate [extracellular space] + ATP [cytosol] + H2O [cytosol] -> ADP [cytosol] + L-alanyl-L-aspartate [cytosol] + H+ [cytosol] + phosphate [cytosol]
   Genes: (411471.5.peg.2006 and 411471.5.peg.2007 and 411471.5.peg.2008 and 411471.5.peg.2009) or (411471.5.peg.5431 and 411471.5.peg.5432 and 411471.5.peg.5433 and 411471.5.peg.5434)

9. L-alanyl-L-glutamine transport via ABC system (ALAGLNabc)
   L-alanyl-L-glutamine [extracellular space] + ATP [cytosol] + H2O [cytosol] -> ADP [cytosol] + L-alanyl-L-glutamine [cytosol] + H+ [cytosol] + phosphate [cytosol]
   Genes: (411471.5.peg.2006 and 411471.5.peg.2007 and 411471.5.peg.2008 and 411471.5.peg.2009) or (411471.5.peg.5431 and 411471.5.peg.5432 and 411471.5.peg.5433 and 411471.5.peg.5434)

10. L-alanyl-L-glutamate transport via ABC system (ALAGLUabc)
   L-alanyl-L-glutamate [extracellular space] + ATP [cytosol] + H2O [cytosol] -> ADP [cytosol] + L-alanyl-L-glutamate [cytosol] + H+ [cytosol] + phosphate [cytosol]
   Genes: (411471.5.peg.2006 and 411471.5.peg.2007 and 411471.5.peg.2008 and 411471.5.peg.2009) or (411471.5.peg.5431 and 411471.5.peg.5432 and 411471.5.peg.5433 and 411471.5.peg.5434)

11. L-alanylglycine transport via ABC system (ALAGLYabc)
   L-alanylglycine [extracellular space] + ATP [cytosol] + H2O [cytosol] -> ADP [cytosol] + L-alanylglycine [cytosol] + H+ [cytosol] + phosphate [cytosol]
   Genes: (411471.5.peg.2006 and 411471.5.peg.2007 and 411471.5.peg.2008 and 411471.5.peg.2009) or (411471.5.peg.5431 and 411471.5.peg.5432 and 411471.5.peg.5433 and 411471.5.peg.5434)

12. L-alanyl-L-histidine transport via ABC system (ALAHISabc)
   L-alanyl-L-histidine [extracellular space] + ATP [cytosol] + H2O [cytosol] -> ADP [cytosol] + L-alanyl-L-histidine [cytosol] + H+ [cytosol] + phosphate [cytosol]
   Genes: (411471.5.peg.2006 and 411471.5.peg.2007 and 411471.5.peg.2008 and 411471.5.peg.2009) or (411471.5.peg.5431 and 411471.5.peg.5432 and 411471.5.peg.5433 and 411471.5.peg.5434)

13. L-alanyl-L-leucine transport via ABC system (ALALEUabc)
   L-alanyl-L-leucine [extracellular space] + ATP [cytosol] + H2O [cytosol] -> ADP [cytosol] + L-alanyl-L-leucine [cytosol] + H+ [cytosol] + phosphate [cytosol]
   Genes: (411471.5.peg.2006 and 411471.5.peg.2007 and 411471.5.peg.2008 and 411471.5.peg.2009) or (411471.5.peg.5431 and 411471.5.peg.5432 and 411471.5.peg.5433 and 411471.5.peg.5434)

14. L-alanyl-L-threonine transport via ABC system (ALATHRabc)
   L-alanyl-L-threonine [extracellular space] + ATP [cytosol] + H2O [cytosol] -> ADP [cytosol] + L-alanyl-L-threonine [cytosol] + H+ [cytosol] + phosphate [cytosol]
   Genes: (411471.5.peg.2006 and 411471.5.peg.2007 and 411471.5.peg.2008 and 411471.5.peg.2009) or (411471.5.peg.5431 and 411471.5.peg.5432 and 411471.5.peg.5433 and 411471.5.peg.5434)

15. L-Alanine Reversible Transport via Proton Symport (ALAt2r)
   L-alanine [extracellular space] + H+ [extracellular space] <-> L-alanine [cytosol] + H+ [cytosol]
   Genes: 411471.5.peg.1809 or 411471.5.peg.4889

16. arbutin transport via PEP:Pyr PTS (ARBTpts)
   Arbutin [extracellular space] + Phosphoenolpyruvate [cytosol] -> Arbutin 6-phosphate [cytosol] + Pyruvate [cytosol]
   Genes: 411471.5.peg.1692 or 411471.5.peg.1692 or 411471.5.peg.1692 or 411471.5.peg.2187 or 411471.5.peg.2187 or 411471.5.peg.2187 or 411471.5.peg.238 or 411471.5.peg.238 or 411471.5.peg.238 or 411471.5.peg.4749 or 411471.5.peg.4749 or 411471.5.peg.4749 or 411471.5.peg.5127 or 411471.5.peg.5127 or 411471.5.peg.5127 or 411471.5.peg.5536 or 411471.5.peg.5536 or 411471.5.peg.5536

17. L-arabinose transport via ABC system (ARBabc), EC 3.6.3.17
   L-arabinose [extracellular space] + ATP [cytosol] + H2O [cytosol] -> ADP [cytosol] + L-arabinose [cytosol] + H+ [cytosol] + phosphate [cytosol]
   Genes: (411471.5.peg.1117 and 411471.5.peg.1118 and 411471.5.peg.1119) or (411471.5.peg.1131 and 411471.5.peg.1132) or (411471.5.peg.1131 and 411471.5.peg.1132 and 411471.5.peg.5085 and 411471.5.peg.5854 and 411471.5.peg.961) or (411471.5.peg.1131 and 411471.5.peg.5854 and 411471.5.peg.5855 and 411471.5.peg.961) or 411471.5.peg.1305 or 411471.5.peg.2344 or 411471.5.peg.3079 or 411471.5.peg.4378 or (411471.5.peg.5085 and 411471.5.peg.5854) or (411471.5.peg.5838 and 411471.5.peg.5839 and 411471.5.peg.5842) or (411471.5.peg.5854 and 411471.5.peg.5855)

18. Butyrate Transport via Proton Symport, Reversible (BUTt2r)
   Butyrate [extracellular space] + H+ [extracellular space] <-> Butyrate [cytosol] + H+ [cytosol]

19. calcium transport via ABC system (CA2abc), EC 3.6.3, 3.6.3.8
   ATP [cytosol] + calcium(2+) [extracellular space] + H2O [cytosol] -> ADP [cytosol] + calcium(2+) [cytosol] + H+ [cytosol] + phosphate [cytosol]

20. Cob(1)alamin transport via ABC system (CBL1abc), EC 3.6.3.33
   ATP [cytosol] + Cob(I)alamin [extracellular space] + H2O [cytosol] -> ADP [cytosol] + Cob(I)alamin [cytosol] + H+ [cytosol] + phosphate [cytosol]
   Genes: (411471.5.peg.1016 and 411471.5.peg.1017 and 411471.5.peg.1018 and 411471.5.peg.106 and 411471.5.peg.4189 and 411471.5.peg.4190) or (411471.5.peg.1016 and 411471.5.peg.1017 and 411471.5.peg.1018 and 411471.5.peg.106 and 411471.5.peg.4189 and 411471.5.peg.4190 and 411471.5.peg.4191 and 411471.5.peg.5670) or (411471.5.peg.4189 and 411471.5.peg.4190 and 411471.5.peg.4191)

21. Cob(II)alamin transport via ABC system (CBL2abc)
   ATP [cytosol] + Cob(II)alamin [extracellular space] + H2O [cytosol] -> ADP [cytosol] + Cob(II)alamin [cytosol] + H+ [cytosol] + phosphate [cytosol]
   Genes: (411471.5.peg.1016 and 411471.5.peg.1017 and 411471.5.peg.1018 and 411471.5.peg.106 and 411471.5.peg.4189 and 411471.5.peg.4190) or (411471.5.peg.1016 and 411471.5.peg.1017 and 411471.5.peg.1018 and 411471.5.peg.106 and 411471.5.peg.4189 and 411471.5.peg.4190 and 411471.5.peg.4191 and 411471.5.peg.5670) or (411471.5.peg.4189 and 411471.5.peg.4190 and 411471.5.peg.4191)

22. cadmium transport out via ABC system (CD2abc1), EC 3.6.3.3, 3.6.3.46
   ATP [cytosol] + Cadmium [cytosol] + H2O [cytosol] -> ADP [cytosol] + Cadmium [extracellular space] + H+ [cytosol] + phosphate [cytosol]
   Genes: 411471.5.peg.1680 or 411471.5.peg.1942 or 411471.5.peg.4737 or 411471.5.peg.5230

23. Cellobiose transport via ATP transporter (CELLBabc)
   ATP [cytosol] + cellobiose [extracellular space] + H2O [cytosol] -> ADP [cytosol] + cellobiose [cytosol] + H+ [cytosol] + phosphate [cytosol]

24. L-cysteinylglycine transport via ABC system (CGLYabc)
   ATP [cytosol] + L-cysteinylglycine [extracellular space] + H2O [cytosol] -> ADP [cytosol] + L-cysteinylglycine [cytosol] + H+ [cytosol] + phosphate [cytosol]
   Genes: (411471.5.peg.2006 and 411471.5.peg.2007 and 411471.5.peg.2008 and 411471.5.peg.2009) or (411471.5.peg.5431 and 411471.5.peg.5432 and 411471.5.peg.5433 and 411471.5.peg.5434)

25. CO2 Transporter via Diffusion (CO2t)
   CO2 [extracellular space] <-> CO2 [cytosol]

26. Cobalt transport via ABC system (Coabc)
   ATP [cytosol] + Co2+ [extracellular space] + H2O [cytosol] -> ADP [cytosol] + Co2+ [cytosol] + H+ [cytosol] + phosphate [cytosol]

27. D-Alanine Transport via Proton Symport (DALAt2r)
   D-alanine [extracellular space] + H+ [extracellular space] <-> D-alanine [cytosol] + H+ [cytosol]
   Genes: 411471.5.peg.1809 or 411471.5.peg.4889

28. Gemcitabine (2,2-difluorodeoxycytidine) Purine nucleoside ABC transporter (DFDCYTDabc)
   ATP [cytosol] + Gemcitabine [extracellular space] + H2O [cytosol] -> ADP [cytosol] + Gemcitabine [cytosol] + H+ [cytosol] + phosphate [cytosol]

29. 2,2-Difluorodeoxyuridine export (DFDURIte)
   2,2-Difluorodeoxyuridine [cytosol] -> 2,2-Difluorodeoxyuridine [extracellular space]

30. Deoxyribose transport via ABC system (DRIBabc)
   ATP [cytosol] + 2-deoxy-D-ribose [extracellular space] + H2O [cytosol] -> ADP [cytosol] + 2-deoxy-D-ribose [cytosol] + H+ [cytosol] + phosphate [cytosol]
   Genes: 411471.5.peg.1041 or 411471.5.peg.2103 or (411471.5.peg.2125 and 411471.5.peg.2126 and 411471.5.peg.2127) or 411471.5.peg.4214 or (411471.5.peg.5312 and 411471.5.peg.5313 and 411471.5.peg.5314) or 411471.5.peg.5337

31. D-Lactate Transport via Proton Symport (D_LACt2)
   H+ [extracellular space] + D-lactate [extracellular space] <-> H+ [cytosol] + D-lactate [cytosol]

32. ethanol reversible transport via proton symport (ETOHt2r)
   Ethanol [extracellular space] + H+ [extracellular space] <-> Ethanol [cytosol] + H+ [cytosol]

33. iron (II) transport via ABC system (FE2abc)
   ATP [cytosol] + Fe2+ [extracellular space] + H2O [cytosol] -> ADP [cytosol] + Fe2+ [cytosol] + H+ [cytosol] + phosphate [cytosol]
   Genes: 411471.5.peg.2268 or 411471.5.peg.3004 or 411471.5.peg.5001 or 411471.5.peg.888

34. iron (III) transport via ABC system (FE3abc), EC 3.6.3.30
   ATP [cytosol] + Fe3+ [extracellular space] + H2O [cytosol] -> ADP [cytosol] + Fe3+ [cytosol] + H+ [cytosol] + phosphate [cytosol]

35. formate transport via diffusion (FORt)
   Formate [extracellular space] <-> Formate [cytosol]

36. D-fructose transport via PEP:Pyr PTS (FRUpts)
   D-Fructose [extracellular space] + Phosphoenolpyruvate [cytosol] -> D-Fructose 1-phosphate [cytosol] + Pyruvate [cytosol]
   Genes: 411471.5.peg.1837 or 411471.5.peg.1837 or 411471.5.peg.1837 or 411471.5.peg.3789 or 411471.5.peg.3789 or 411471.5.peg.3789 or 411471.5.peg.4821 or 411471.5.peg.4821 or 411471.5.peg.4821 or 411471.5.peg.641 or 411471.5.peg.641 or 411471.5.peg.641

37. L-fucose transport via proton symport (2 per proton) (FUCt2_1)
   2 L-fucose [extracellular space] + H+ [extracellular space] <-> 2 L-fucose [cytosol] + H+ [cytosol]

38. fumarate irreversible transport via symport (FUMt2)
   Fumarate [extracellular space] + H+ [extracellular space] -> Fumarate [cytosol] + H+ [cytosol]

39. D-galactose transport via ABC system (GALabc), EC 3.6.3.17
   ATP [cytosol] + D-Galactose [extracellular space] + H2O [cytosol] -> ADP [cytosol] + D-Galactose [cytosol] + H+ [cytosol] + phosphate [cytosol]
   Genes: (411471.5.peg.3720 and 411471.5.peg.3721) or (411471.5.peg.710 and 411471.5.peg.711)

40. Galactose Transport (Uniport) (GALt1r)
   D-Galactose [extracellular space] <-> D-Galactose [cytosol]

41. D-glucose transport via ABC system (GLCabc), EC 3.6.3.17
   ATP [cytosol] + D-glucose [extracellular space] + H2O [cytosol] -> ADP [cytosol] + D-glucose [cytosol] + H+ [cytosol] + phosphate [cytosol]
   Genes: (411471.5.peg.1131 and 411471.5.peg.1132) or (411471.5.peg.1131 and 411471.5.peg.1132 and 411471.5.peg.5085 and 411471.5.peg.5854 and 411471.5.peg.961) or (411471.5.peg.1131 and 411471.5.peg.5854 and 411471.5.peg.5855 and 411471.5.peg.961) or 411471.5.peg.1305 or 411471.5.peg.2344 or 411471.5.peg.3079 or 411471.5.peg.4378 or (411471.5.peg.5085 and 411471.5.peg.5854) or (411471.5.peg.5854 and 411471.5.peg.5855)

42. D-glucose transport via PEP:Pyr PTS (GLCpts)
   D-glucose [extracellular space] + Phosphoenolpyruvate [cytosol] -> D-Glucose 6-phosphate [cytosol] + Pyruvate [cytosol]
   Genes: 411471.5.peg.115 or 411471.5.peg.115 or (411471.5.peg.115 and 411471.5.peg.1526) or (411471.5.peg.115 and 411471.5.peg.1526) or (411471.5.peg.115 and 411471.5.peg.4579) or (411471.5.peg.115 and 411471.5.peg.4579) or (411471.5.peg.115 and 411471.5.peg.5660) or (411471.5.peg.115 and 411471.5.peg.5660) or (411471.5.peg.115 and 411471.5.peg.5660) or (411471.5.peg.115 and 411471.5.peg.5660) or (411471.5.peg.1526 and 411471.5.peg.5660) or (411471.5.peg.1526 and 411471.5.peg.5660) or 411471.5.peg.2092 or (411471.5.peg.4579 and 411471.5.peg.5660) or (411471.5.peg.4579 and 411471.5.peg.5660) or 411471.5.peg.5348 or 411471.5.peg.5660 or 411471.5.peg.5660

43. L-glutamate transport via proton symport, reversible (GLUt2r)
   L-glutamate [extracellular space] + H+ [extracellular space] <-> L-glutamate [cytosol] + H+ [cytosol]

44. Glycyl-L-asparagine transport via ABC system (GLYASNabc)
   ATP [cytosol] + Glycyl-L-asparagine [extracellular space] + H2O [cytosol] -> ADP [cytosol] + Glycyl-L-asparagine [cytosol] + H+ [cytosol] + phosphate [cytosol]
   Genes: (411471.5.peg.2006 and 411471.5.peg.2007 and 411471.5.peg.2008 and 411471.5.peg.2009) or (411471.5.peg.5431 and 411471.5.peg.5432 and 411471.5.peg.5433 and 411471.5.peg.5434)

45. Glycyl-L-aspartate transport via ABC system (GLYASPabc)
   ATP [cytosol] + Glycyl-L-aspartate [extracellular space] + H2O [cytosol] -> ADP [cytosol] + Glycyl-L-aspartate [cytosol] + H+ [cytosol] + phosphate [cytosol]
   Genes: (411471.5.peg.2006 and 411471.5.peg.2007 and 411471.5.peg.2008 and 411471.5.peg.2009) or (411471.5.peg.5431 and 411471.5.peg.5432 and 411471.5.peg.5433 and 411471.5.peg.5434)

46. sn-Glycerol 3-phosphate transport via ABC system (GLYC3Pabc), EC 3.6.3.20
   ATP [cytosol] + Glycerol 3-phosphate [extracellular space] + H2O [cytosol] -> ADP [cytosol] + Glycerol 3-phosphate [cytosol] + H+ [cytosol] + phosphate [cytosol]
   Genes: 411471.5.peg.1866 or (411471.5.peg.2309 and 411471.5.peg.2310) or 411471.5.peg.2347 or (411471.5.peg.3044 and 411471.5.peg.3045) or 411471.5.peg.3082 or 411471.5.peg.4923

47. Gly-Cys ABC transporter (GLYCYSabc)
   ATP [cytosol] + Gly-Cys [extracellular space] + H2O [cytosol] -> ADP [cytosol] + Gly-Cys [cytosol] + H+ [cytosol] + phosphate [cytosol]
   Genes: (411471.5.peg.2006 and 411471.5.peg.2007 and 411471.5.peg.2008 and 411471.5.peg.2009) or (411471.5.peg.5431 and 411471.5.peg.5432 and 411471.5.peg.5433 and 411471.5.peg.5434)

48. Glycyl-L-glutamine transport via ABC system (GLYGLNabc)
   ATP [cytosol] + Glycyl-L-glutamine [extracellular space] + H2O [cytosol] -> ADP [cytosol] + Glycyl-L-glutamine [cytosol] + H+ [cytosol] + phosphate [cytosol]
   Genes: (411471.5.peg.2006 and 411471.5.peg.2007 and 411471.5.peg.2008 and 411471.5.peg.2009) or (411471.5.peg.5431 and 411471.5.peg.5432 and 411471.5.peg.5433 and 411471.5.peg.5434)

49. Glycyl-L-glutamate transport via ABC system (GLYGLUabc)
   ATP [cytosol] + Glycyl-L-glutamate [extracellular space] + H2O [cytosol] -> ADP [cytosol] + Glycyl-L-glutamate [cytosol] + H+ [cytosol] + phosphate [cytosol]
   Genes: (411471.5.peg.2006 and 411471.5.peg.2007 and 411471.5.peg.2008 and 411471.5.peg.2009) or (411471.5.peg.5431 and 411471.5.peg.5432 and 411471.5.peg.5433 and 411471.5.peg.5434)

50. Transport of Glycylleucine by the Apical Pept1 Amino Acid Transporters (GLYLEUPEPT1tc)
   Glycylleucine [extracellular space] + H+ [extracellular space] -> Glycylleucine [cytosol] + H+ [cytosol]
   Genes: (411471.5.peg.2006 and 411471.5.peg.2007 and 411471.5.peg.2008 and 411471.5.peg.2009) or (411471.5.peg.5431 and 411471.5.peg.5432 and 411471.5.peg.5433 and 411471.5.peg.5434)

51. Glycyl-L-methionine transport via ABC system (GLYMETabc)
   ATP [cytosol] + Glycyl-L-methionine [extracellular space] + H2O [cytosol] -> ADP [cytosol] + Glycyl-L-methionine [cytosol] + H+ [cytosol] + phosphate [cytosol]
   Genes: (411471.5.peg.2006 and 411471.5.peg.2007 and 411471.5.peg.2008 and 411471.5.peg.2009) or (411471.5.peg.5431 and 411471.5.peg.5432 and 411471.5.peg.5433 and 411471.5.peg.5434)

52. Glycyl-L-phenylalanine transport via ABC system (GLYPHEabc)
   ATP [cytosol] + Glycylphenylalanine [extracellular space] + H2O [cytosol] -> ADP [cytosol] + Glycylphenylalanine [cytosol] + H+ [cytosol] + phosphate [cytosol]
   Genes: (411471.5.peg.2006 and 411471.5.peg.2007 and 411471.5.peg.2008 and 411471.5.peg.2009) or (411471.5.peg.5431 and 411471.5.peg.5432 and 411471.5.peg.5433 and 411471.5.peg.5434)

53. Glycyl-L-proline transport via ABC system (GLYPROabc)
   ATP [cytosol] + Glycylproline [extracellular space] + H2O [cytosol] -> ADP [cytosol] + Glycylproline [cytosol] + H+ [cytosol] + phosphate [cytosol]
   Genes: (411471.5.peg.2006 and 411471.5.peg.2007 and 411471.5.peg.2008 and 411471.5.peg.2009) or (411471.5.peg.5431 and 411471.5.peg.5432 and 411471.5.peg.5433 and 411471.5.peg.5434)

54. Glycyl-L-tyrosine transport via ABC system (GLYTYRabc)
   ATP [cytosol] + Glycyl-L-tyrosine [extracellular space] + H2O [cytosol] -> ADP [cytosol] + Glycyl-L-tyrosine [cytosol] + H+ [cytosol] + phosphate [cytosol]
   Genes: (411471.5.peg.2006 and 411471.5.peg.2007 and 411471.5.peg.2008 and 411471.5.peg.2009) or (411471.5.peg.5431 and 411471.5.peg.5432 and 411471.5.peg.5433 and 411471.5.peg.5434)

55. glycine reversible transport via sodium symport (GLYt4r)
   Glycine [extracellular space] + Sodium [extracellular space] <-> Glycine [cytosol] + Sodium [cytosol]
   Genes: 411471.5.peg.2249 or 411471.5.peg.2986

56. H2O Transport via Diffusion (H2Ot)
   H2O [extracellular space] <-> H2O [cytosol]

57. Mercury (Hg+2) ABC transporter (HG2abc)
   ATP [cytosol] + H2O [cytosol] + Hg2+ [cytosol] -> ADP [cytosol] + H+ [cytosol] + Hg2+ [extracellular space] + phosphate [cytosol]
   Genes: 411471.5.peg.1680 or 411471.5.peg.1942 or 411471.5.peg.4737 or 411471.5.peg.5230

58. Hypoxanthine Transport (HYXNt)
   Hypoxanthine [extracellular space] <-> Hypoxanthine [cytosol]
   Genes: 411471.5.peg.2486 or 411471.5.peg.3222

59. L-isoleucine transport via ABC system (ILEabc)
   ATP [cytosol] + H2O [cytosol] + L-isoleucine [extracellular space] -> ADP [cytosol] + H+ [cytosol] + L-isoleucine [cytosol] + phosphate [cytosol]
   Genes: (411471.5.peg.3752 and 411471.5.peg.3753 and 411471.5.peg.3754 and 411471.5.peg.3755) or (411471.5.peg.676 and 411471.5.peg.677 and 411471.5.peg.678 and 411471.5.peg.679)

60. L-isoleucine reversible transport via proton symport (ILEt2r)
   H+ [extracellular space] + L-isoleucine [extracellular space] <-> H+ [cytosol] + L-isoleucine [cytosol]
   Genes: 411471.5.peg.2238 or 411471.5.peg.2306 or 411471.5.peg.2975 or 411471.5.peg.3041

61. Lactulose transport via proton symport (LACTLt)
   H+ [extracellular space] + Lactulose [extracellular space] <-> H+ [cytosol] + Lactulose [cytosol]

62. lactose transport via ABC system (import) (LCTSabc)
   ATP [cytosol] + H2O [cytosol] + Lactose [extracellular space] -> ADP [cytosol] + H+ [cytosol] + Lactose [cytosol] + phosphate [cytosol]

63. L-leucine transport via ABC system (LEUabc)
   ATP [cytosol] + H2O [cytosol] + L-leucine [extracellular space] -> ADP [cytosol] + H+ [cytosol] + L-leucine [cytosol] + phosphate [cytosol]
   Genes: (411471.5.peg.3752 and 411471.5.peg.3753 and 411471.5.peg.3754 and 411471.5.peg.3755) or (411471.5.peg.676 and 411471.5.peg.677 and 411471.5.peg.678 and 411471.5.peg.679)

64. L-leucine reversible transport via proton symport (LEUt2r)
   H+ [extracellular space] + L-leucine [extracellular space] <-> H+ [cytosol] + L-leucine [cytosol]
   Genes: 411471.5.peg.2238 or 411471.5.peg.2306 or 411471.5.peg.2975 or 411471.5.peg.3041

65. L-Lactate Reversible Transport via Proton Symport (L_LACt2r)
   H+ [extracellular space] + L-lactate [extracellular space] <-> H+ [cytosol] + L-lactate [cytosol]

66. maltohexaose transport via ABC system (MALTHXabc)
   ATP [cytosol] + H2O [cytosol] + Maltohexaose [extracellular space] -> ADP [cytosol] + H+ [cytosol] + Maltohexaose [cytosol] + phosphate [cytosol]
   Genes: 411471.5.peg.1838 or (411471.5.peg.1933 and 411471.5.peg.1934 and 411471.5.peg.1935) or 411471.5.peg.2312 or (411471.5.peg.2344 and 411471.5.peg.2346) or 411471.5.peg.3047 or (411471.5.peg.3079 and 411471.5.peg.3081) or 411471.5.peg.4822 or (411471.5.peg.5237 and 411471.5.peg.5238 and 411471.5.peg.5239)

67. Maltotriose transport via ABC system (MALTTRabc), EC 3.6.3
   ATP [cytosol] + H2O [cytosol] + maltotriose [extracellular space] -> ADP [cytosol] + H+ [cytosol] + maltotriose [cytosol] + phosphate [cytosol]
   Genes: 411471.5.peg.1838 or (411471.5.peg.1933 and 411471.5.peg.1934 and 411471.5.peg.1935) or 411471.5.peg.2312 or (411471.5.peg.2344 and 411471.5.peg.2346) or 411471.5.peg.3047 or (411471.5.peg.3079 and 411471.5.peg.3081) or 411471.5.peg.4822 or (411471.5.peg.5237 and 411471.5.peg.5238 and 411471.5.peg.5239)

68. maltose transport via ABC system (MALTabc), EC 3.6.3.19
   ATP [cytosol] + H2O [cytosol] + Maltose [extracellular space] -> ADP [cytosol] + H+ [cytosol] + Maltose [cytosol] + phosphate [cytosol]
   Genes: (411471.5.peg.1131 and 411471.5.peg.1132) or (411471.5.peg.1131 and 411471.5.peg.1132 and 411471.5.peg.5085 and 411471.5.peg.5854 and 411471.5.peg.961) or (411471.5.peg.1131 and 411471.5.peg.5854 and 411471.5.peg.5855 and 411471.5.peg.961) or 411471.5.peg.1305 or 411471.5.peg.1838 or (411471.5.peg.1933 and 411471.5.peg.1934 and 411471.5.peg.1935) or (411471.5.peg.1933 and 411471.5.peg.1934 and 411471.5.peg.2344 and 411471.5.peg.2346 and 411471.5.peg.5238 and 411471.5.peg.5239) or (411471.5.peg.1933 and 411471.5.peg.1934 and 411471.5.peg.3079 and 411471.5.peg.3081 and 411471.5.peg.5237 and 411471.5.peg.5238 and 411471.5.peg.5239) or (411471.5.peg.1935 and 411471.5.peg.5237 and 411471.5.peg.5238 and 411471.5.peg.5239) or 411471.5.peg.2312 or 411471.5.peg.2344 or 411471.5.peg.3047 or 411471.5.peg.3079 or 411471.5.peg.4378 or 411471.5.peg.4822 or (411471.5.peg.5085 and 411471.5.peg.5854) or (411471.5.peg.5854 and 411471.5.peg.5855)

69. maltose transport via PEP:Pyr PTS (MALTpts)
   Maltose [extracellular space] + Phosphoenolpyruvate [cytosol] -> Maltose 6-phosphate [cytosol] + Pyruvate [cytosol]
   Genes: (411471.5.peg.1688 and 411471.5.peg.1689 and 411471.5.peg.2092) or (411471.5.peg.1688 and 411471.5.peg.1689 and 411471.5.peg.2092 and 411471.5.peg.358 and 411471.5.peg.4070 and 411471.5.peg.4745 and 411471.5.peg.4746 and 411471.5.peg.5348) or (411471.5.peg.1688 and 411471.5.peg.1689 and 411471.5.peg.5348) or (411471.5.peg.4745 and 411471.5.peg.4746 and 411471.5.peg.5348)

70. mannotriose transport via ABC transporter (MANTRabc)
   ATP [cytosol] + H2O [cytosol] + mannotriose (beta-1,4) [extracellular space] -> ADP [cytosol] + H+ [cytosol] + mannotriose (beta-1,4) [cytosol] + phosphate [cytosol]

71. mannose transport via ABC transporter (MANabc)
   ATP [cytosol] + H2O [cytosol] + D-Mannose [extracellular space] -> ADP [cytosol] + H+ [cytosol] + D-Mannose [cytosol] + phosphate [cytosol]

72. Melibiose transport in via symport, reversible (MELIBt2r)
   H+ [extracellular space] + Melibiose [extracellular space] <-> H+ [cytosol] + Melibiose [cytosol]
   Genes: 411471.5.peg.2275 or 411471.5.peg.3011 or 411471.5.peg.3572 or 411471.5.peg.858

73. L-methionyl-L-alanine transport via ABC system (METALAabc)
   ATP [cytosol] + H2O [cytosol] + L-methionyl-L-alanine [extracellular space] -> ADP [cytosol] + H+ [cytosol] + L-methionyl-L-alanine [cytosol] + phosphate [cytosol]
   Genes: (411471.5.peg.2006 and 411471.5.peg.2007 and 411471.5.peg.2008 and 411471.5.peg.2009) or (411471.5.peg.5431 and 411471.5.peg.5432 and 411471.5.peg.5433 and 411471.5.peg.5434)

74. D-methionine transport via ABC system (METDabc)
   ATP [cytosol] + H2O [cytosol] + D-Methionine [extracellular space] -> ADP [cytosol] + H+ [cytosol] + D-Methionine [cytosol] + phosphate [cytosol]
   Genes: (411471.5.peg.1532 and 411471.5.peg.1534) or (411471.5.peg.1532 and 411471.5.peg.1534 and 411471.5.peg.3756 and 411471.5.peg.4585 and 411471.5.peg.4587 and 411471.5.peg.675)

75. L-methionine S-oxide transport via ABC system (METSOX1abc)
   ATP [cytosol] + H2O [cytosol] + L-Methionine Sulfoxide [extracellular space] -> ADP [cytosol] + H+ [cytosol] + L-Methionine Sulfoxide [cytosol] + phosphate [cytosol]
   Genes: (411471.5.peg.1532 and 411471.5.peg.1534) or (411471.5.peg.1532 and 411471.5.peg.1534 and 411471.5.peg.3756 and 411471.5.peg.4585 and 411471.5.peg.4587 and 411471.5.peg.675)

76. L-methionine R-oxide transport via ABC system (METSOX2abc)
   ATP [cytosol] + H2O [cytosol] + L-methionine-R-sulfoxide [extracellular space] -> ADP [cytosol] + H+ [cytosol] + L-methionine-R-sulfoxide [cytosol] + phosphate [cytosol]
   Genes: (411471.5.peg.1532 and 411471.5.peg.1534) or (411471.5.peg.1532 and 411471.5.peg.1534 and 411471.5.peg.3756 and 411471.5.peg.4585 and 411471.5.peg.4587 and 411471.5.peg.675)

77. L-methionine transport via ABC system (METabc)
   ATP [cytosol] + H2O [cytosol] + L-methionine [extracellular space] -> ADP [cytosol] + H+ [cytosol] + L-methionine [cytosol] + phosphate [cytosol]
   Genes: (411471.5.peg.1532 and 411471.5.peg.1534) or (411471.5.peg.1532 and 411471.5.peg.1534 and 411471.5.peg.3756 and 411471.5.peg.4585 and 411471.5.peg.4587 and 411471.5.peg.675)

78. manganese transport via ABC system (MNabc), EC 3.6.3.35
   ATP [cytosol] + H2O [cytosol] + Mn2+ [extracellular space] -> ADP [cytosol] + H+ [cytosol] + Mn2+ [cytosol] + phosphate [cytosol]

79. Sodium Proton Antiporter (H:Na Is 1:1) (NAt3_1)
   H+ [extracellular space] + Sodium [cytosol] <-> H+ [cytosol] + Sodium [extracellular space]
   Genes: 411471.5.peg.3913 or 411471.5.peg.3913 or 411471.5.peg.518 or 411471.5.peg.518

80. Transport of Ammonium ion (NH4tb), EC 3.2.1.18
   Ammonium [extracellular space] <-> Ammonium [cytosol]

81. NMN permease (NMNP)
   NMN [extracellular space] -> NMN [cytosol]
   Genes: 411471.5.peg.1701 or 411471.5.peg.4758

82. nitrate transport via ABC system (NO3abc)
   ATP [cytosol] + H2O [cytosol] + Nitrate [extracellular space] -> ADP [cytosol] + H+ [cytosol] + Nitrate [cytosol] + phosphate [cytosol]
   Genes: 411471.5.peg.367 or 411471.5.peg.4060

83. O2 Transport (Diffusion) (O2t)
   O2 [extracellular space] <-> O2 [cytosol]

84. Lead (Pb+2) ABC transporter (PBt)
   ATP [cytosol] + H2O [cytosol] + Lead [cytosol] -> ADP [cytosol] + H+ [cytosol] + Lead [extracellular space] + phosphate [cytosol]
   Genes: 411471.5.peg.1680 or 411471.5.peg.1942 or 411471.5.peg.4737 or 411471.5.peg.5230

85. L-phenylalanine reversible transport via proton symport (PHEt2r)
   H+ [extracellular space] + L-phenylalanine [extracellular space] <-> H+ [cytosol] + L-phenylalanine [cytosol]

86. phosphate transport via ABC system (PIabc), EC 3.6.3.27
   ATP [cytosol] + H2O [cytosol] + phosphate [extracellular space] -> ADP [cytosol] + H+ [cytosol] + 2 phosphate [cytosol]
   Genes: (411471.5.peg.100 and 411471.5.peg.101 and 411471.5.peg.98 and 411471.5.peg.99) or (411471.5.peg.5675 and 411471.5.peg.5676 and 411471.5.peg.5677 and 411471.5.peg.5678)

87. PIt7ir
   3 Sodium [extracellular space] + phosphate [extracellular space] -> 3 Sodium [cytosol] + phosphate [cytosol]
   Genes: 411471.5.peg.102 or 411471.5.peg.5674

88. Pantothenate sodium symporter (PNTOt4)
   Sodium [extracellular space] + (R)-Pantothenate [extracellular space] -> Sodium [cytosol] + (R)-Pantothenate [cytosol]

89. proline transporter (PROt4r)
   Sodium [extracellular space] + L-proline [extracellular space] <-> Sodium [cytosol] + L-proline [cytosol]
   Genes: 411471.5.peg.2166 or 411471.5.peg.5206

90. Putrescine-ABC transport (PTRCabc), EC 3.6.3.31
   ATP [cytosol] + H2O [cytosol] + Putrescine [extracellular space] -> ADP [cytosol] + H+ [cytosol] + phosphate [cytosol] + Putrescine [cytosol]
   Genes: (411471.5.peg.1246 and 411471.5.peg.1247 and 411471.5.peg.1248 and 411471.5.peg.1249) or (411471.5.peg.4319 and 411471.5.peg.4320 and 411471.5.peg.4321 and 411471.5.peg.4322)

91. Transport of Pyridoxal (PYDXtr)
   Pyridoxal [extracellular space] <-> Pyridoxal [cytosol]

92. raffinose transport via ABC system (import) (RAFFabc)
   ATP [cytosol] + H2O [cytosol] + Raffinose [extracellular space] -> ADP [cytosol] + H+ [cytosol] + phosphate [cytosol] + Raffinose [cytosol]

93. riboflavin transport in via proton symport reversible (RIBFLVt2r)
   H+ [extracellular space] + Riboflavin [extracellular space] <-> H+ [cytosol] + Riboflavin [cytosol]
   Genes: 411471.5.peg.3833 or 411471.5.peg.596

94. L-rhamnose transport via proton symport (RMNt2)
   H+ [extracellular space] + L-Rhamnose [extracellular space] <-> H+ [cytosol] + L-Rhamnose [cytosol]

95. salicin transport via PEP:Pyr PTS (SALCpts)
   Phosphoenolpyruvate [cytosol] + Salicin [extracellular space] -> Pyruvate [cytosol] + Salicin 6-phosphate [cytosol]
   Genes: 411471.5.peg.1692 or 411471.5.peg.1692 or 411471.5.peg.1692 or 411471.5.peg.2187 or 411471.5.peg.2187 or 411471.5.peg.2187 or 411471.5.peg.238 or 411471.5.peg.238 or 411471.5.peg.238 or 411471.5.peg.4749 or 411471.5.peg.4749 or 411471.5.peg.4749 or 411471.5.peg.5127 or 411471.5.peg.5127 or 411471.5.peg.5127 or 411471.5.peg.5536 or 411471.5.peg.5536 or 411471.5.peg.5536

96. sulfate transport in via proton symport (SO4t2)
   H+ [extracellular space] + sulfate [extracellular space] <-> H+ [cytosol] + sulfate [cytosol]

97. spermidine transport via ABC system (SPMDabc), EC 3.6.3.31
   ATP [cytosol] + H2O [cytosol] + Spermidine [extracellular space] -> ADP [cytosol] + H+ [cytosol] + phosphate [cytosol] + Spermidine [cytosol]
   Genes: (411471.5.peg.1246 and 411471.5.peg.1247 and 411471.5.peg.1248 and 411471.5.peg.1249) or (411471.5.peg.4319 and 411471.5.peg.4320 and 411471.5.peg.4321 and 411471.5.peg.4322)

98. stachyose transport via ABC system (import) (STYSabc)
   ATP [cytosol] + H2O [cytosol] + Stachyose [extracellular space] -> ADP [cytosol] + H+ [cytosol] + phosphate [cytosol] + Stachyose [cytosol]

99. succinate transport via proton symport (SUCCt2r)
   H+ [extracellular space] + Succinate [extracellular space] <-> H+ [cytosol] + Succinate [cytosol]

100. sucrose transport via PEP:Pyr PTS (SUCpts), EC 2.7.1.69
   Phosphoenolpyruvate [cytosol] + Sucrose [extracellular space] -> Pyruvate [cytosol] + Sucrose 6-phosphate [cytosol]
   Genes: 411471.5.peg.1393 or 411471.5.peg.1393 or 411471.5.peg.2078 or 411471.5.peg.2078 or (411471.5.peg.2116 and 411471.5.peg.5362) or 411471.5.peg.4446 or 411471.5.peg.4446 or 411471.5.peg.5323 or 411471.5.peg.5323

101. taurine transport via ABC system (TAURabc), EC 3.6.3.36
   ATP [cytosol] + H2O [cytosol] + Taurine [extracellular space] -> ADP [cytosol] + H+ [cytosol] + phosphate [cytosol] + Taurine [cytosol]
   Genes: 411471.5.peg.367 or 411471.5.peg.4060

102. Thymidine Transport in via Sodium Symport (THMDt4)
   Sodium [extracellular space] + Thymidine [extracellular space] -> Sodium [cytosol] + Thymidine [cytosol]

103. trehalose  transport via ABC system (TREabc)
   ATP [cytosol] + H2O [cytosol] + Trehalose [extracellular space] -> ADP [cytosol] + H+ [cytosol] + phosphate [cytosol] + Trehalose [cytosol]

104. L-tryptophan reversible transport via proton symport (TRPt2r)
   H+ [extracellular space] + L-tryptophan [extracellular space] <-> H+ [cytosol] + L-tryptophan [cytosol]

105. L-tyrosine reversible transport via proton symport (TYRt2r)
   H+ [extracellular space] + L-tyrosine [extracellular space] <-> H+ [cytosol] + L-tyrosine [cytosol]

106. uracil transport in via proton symport reversible (URAt2r)
   H+ [extracellular space] + uracil [extracellular space] <-> H+ [cytosol] + uracil [cytosol]
   Genes: 411471.5.peg.1675 or 411471.5.peg.4732

107. L-valine transport via ABC system (VALabc)
   ATP [cytosol] + H2O [cytosol] + L-valine [extracellular space] -> ADP [cytosol] + H+ [cytosol] + phosphate [cytosol] + L-valine [cytosol]
   Genes: (411471.5.peg.3752 and 411471.5.peg.3753 and 411471.5.peg.3754 and 411471.5.peg.3755) or (411471.5.peg.676 and 411471.5.peg.677 and 411471.5.peg.678 and 411471.5.peg.679)

108. L-valine reversible transport via proton symport (VALt2r)
   H+ [extracellular space] + L-valine [extracellular space] <-> H+ [cytosol] + L-valine [cytosol]
   Genes: 411471.5.peg.2238 or 411471.5.peg.2306 or 411471.5.peg.2975 or 411471.5.peg.3041

109. zinc transport via ABC system (ZNabc), EC 3.6.3.5
   ATP [cytosol] + H2O [cytosol] + Zinc [extracellular space] -> ADP [cytosol] + H+ [cytosol] + phosphate [cytosol] + Zinc [cytosol]
   Genes: (411471.5.peg.2162 and 411471.5.peg.2163 and 411471.5.peg.2164) or (411471.5.peg.5107 and 411471.5.peg.5108 and 411471.5.peg.5109)

110. Major Facilitator(MFS) TCDB:2.A.1.14.6 (r2137)
   Chloride [extracellular space] <-> Chloride [cytosol]

111. 7-Aminoclonazepam transport, reversible, hypothetical reaction (t7ACZP)
   7-Aminoclonazepam [extracellular space] <-> 7-Aminoclonazepam [cytosol]

112. 7-Amino Nitrozepam transport, reversible, hypothetical reaction (tANZP)
   7-Amino Nitrozepam [extracellular space] <-> 7-Amino Nitrozepam [cytosol]

113. Chloramphenicol transport, reversible, hypothetical reaction (tCAP)
   Chloramphenicol [extracellular space] <-> Chloramphenicol [cytosol]

114. Clonazepam transport, reversible, hypothetical reaction (tCZP)
   Clonazepam [extracellular space] <-> Clonazepam [cytosol]

115. Nitrosochloramphenicol transport, reversible, hypothetical reaction (tNCAP)
   Nitrosochloramphenicol [extracellular space] <-> Nitrosochloramphenicol [cytosol]

116. Nitrazepam transport, reversible, hypothetical reaction (tNZP)
   Nitrazepam, Benzalin, Neozepam [extracellular space] <-> Nitrazepam, Benzalin, Neozepam [cytosol]

117. Copper transport via ABC system (Cuabc), EC 3.6.3.4
   ATP [cytosol] + Cu2+ [extracellular space] + H2O [cytosol] -> ADP [cytosol] + Cu2+ [cytosol] + H+ [cytosol] + phosphate [cytosol]
   Genes: 411471.5.peg.1680 or 411471.5.peg.1942 or 411471.5.peg.4737 or 411471.5.peg.5230

118. Copper export via ATPase (Cut1), EC 3.6.3, 3.6.3.4
   ATP [cytosol] + Cu2+ [cytosol] + H2O [cytosol] -> ADP [cytosol] + Cu2+ [extracellular space] + H+ [cytosol] + phosphate [cytosol]
   Genes: 411471.5.peg.1680 or 411471.5.peg.1942 or 411471.5.peg.4737 or 411471.5.peg.5230

119. potassium transport via uniport reversible (facilitated diffusion) (Kt1r)
   potassium [extracellular space] <-> potassium [cytosol]

120. potassium proton antiporter irreversible (Kt3)
   H+ [extracellular space] + potassium [cytosol] -> H+ [cytosol] + potassium [extracellular space]
   Genes: (411471.5.peg.2035 and 411471.5.peg.2036) or (411471.5.peg.3937 and 411471.5.peg.3938) or (411471.5.peg.488 and 411471.5.peg.489) or (411471.5.peg.4982 and 411471.5.peg.4983) or (411471.5.peg.5404 and 411471.5.peg.5405) or (411471.5.peg.869 and 411471.5.peg.870)

121. magnesium transport via ABC system (MG2abc), EC 3.6.3.2
   ATP [cytosol] + H2O [cytosol] + magnesium [extracellular space] -> ADP [cytosol] + H+ [cytosol] + magnesium [cytosol] + phosphate [cytosol]

122. magnesium transport in/out via permease (no H+) (MGt5)
   magnesium [cytosol] <-> magnesium [extracellular space]
   Genes: 411471.5.peg.1524 or 411471.5.peg.4577

123. D-ribose transport out via ABC system (RIBABCte)
   ATP [cytosol] + H2O [cytosol] + D-ribose [cytosol] -> ADP [cytosol] + H+ [cytosol] + phosphate [cytosol] + D-ribose [extracellular space]
   Genes: 411471.5.peg.1041 or 411471.5.peg.2103 or (411471.5.peg.2125 and 411471.5.peg.2126 and 411471.5.peg.2127) or 411471.5.peg.4214 or (411471.5.peg.5312 and 411471.5.peg.5313 and 411471.5.peg.5314) or 411471.5.peg.5337

124. D-ribose transport via ABC system (RIBabc), EC 3.6.3.17
   ATP [cytosol] + H2O [cytosol] + D-ribose [extracellular space] -> ADP [cytosol] + H+ [cytosol] + phosphate [cytosol] + D-ribose [cytosol]
   Genes: 411471.5.peg.1041 or 411471.5.peg.2103 or (411471.5.peg.2125 and 411471.5.peg.2126 and 411471.5.peg.2127) or 411471.5.peg.4214 or (411471.5.peg.5312 and 411471.5.peg.5313 and 411471.5.peg.5314) or 411471.5.peg.5337